Clusters of the STRING functional association network
Organism: Acinetobacter guillouiae

Mixed, incl. YARHG domain, and Histidine triad (HIT) protein: AS4_25260, AS4_25250, AS4_25230, AS4_25210, recR
Mixed, incl. DNA integration, and Extradiol aromatic ring-opening dioxygenase, DODA-type: AS4_31850, xerC, AS4_31870, rlmH, AS4_31890
Mostly uncharacterized, incl. DNA duplex unwinding, and Peptidoglycan binding: AS4_02600, AS4_05640, AS4_05630, AS4_05260, AS4_27330, GCA_000829655_00991, AS4_21630, AS4_25270, AS4_24710, AS4_24490, carO, AS4_31900, AS4_31910, AS4_35930, AS4_36720, AS4_36640, AS4_11300, AS4_42010, AS4_42170, AS4_42240, AS4_26850, AS4_26400, sixA, AS4_37560, AS4_37570, AS4_38340, AS4_38520, AS4_38530, AS4_38810, recD, recB, recC, AS4_40000, AS4_40110, AS4_40180, AS4_40200, AS4_40210, AS4_02250, AS4_01810, AS4_01000, AS4_00860, AS4_04560, AS4_03760, AS4_03750, AS4_03740, lifO-2, AS4_13290, AS4_13280, AS4_13270, AS4_16710, AS4_18760, AS4_18770, AS4_18780, AS4_07870, AS4_09280, AS4_09570, AS4_09580, AS4_09600, AS4_10270
Mostly uncharacterized, incl. Exodeoxyribonuclease V complex, and Peptidoglycan binding: AS4_02600, AS4_05640, AS4_05630, AS4_27330, AS4_25270, AS4_24490, carO, AS4_36720, AS4_36640, AS4_11300, AS4_42010, AS4_42170, AS4_42240, AS4_26400, sixA, AS4_37560, AS4_37570, AS4_38520, AS4_38530, AS4_38810, recD, recB, recC, AS4_40000, AS4_40110, AS4_40180, AS4_40200, AS4_40210, AS4_02250, AS4_01810, AS4_01000, AS4_04560, AS4_03760, AS4_03750, AS4_03740, lifO-2, AS4_13290, AS4_13280, AS4_13270, AS4_16710, AS4_18760, AS4_18770, AS4_18780, AS4_07870, AS4_09280, AS4_09570, AS4_09580, AS4_09600, AS4_10270
Mostly uncharacterized, incl. Peptidoglycan binding, and TAM protein secretion complex: AS4_02600, AS4_05640, AS4_05630, AS4_27330, AS4_25270, AS4_24490, carO, AS4_36720, AS4_36640, AS4_11300, AS4_42010, AS4_42170, AS4_42240, AS4_26400, sixA, AS4_37560, AS4_37570, AS4_38810, AS4_40110, AS4_40180, AS4_40200, AS4_40210, AS4_02250, AS4_01810, AS4_01000, AS4_04560, AS4_03760, AS4_03750, AS4_03740, lifO-2, AS4_13290, AS4_13280, AS4_13270, AS4_16710, AS4_18760, AS4_18770, AS4_18780, AS4_07870, AS4_09280, AS4_09570, AS4_09580, AS4_09600, AS4_10270
Mostly uncharacterized, incl. Peptidoglycan binding, and TAM protein secretion complex: AS4_02600, AS4_05640, AS4_05630, AS4_27330, AS4_25270, AS4_24490, carO, AS4_36720, AS4_36640, AS4_42010, AS4_42240, AS4_26400, sixA, AS4_38810, AS4_40110, AS4_40180, AS4_40200, AS4_40210, AS4_02250, AS4_01810, AS4_01000, AS4_04560, AS4_03760, AS4_03750, AS4_03740, lifO-2, AS4_16710, AS4_18760, AS4_18770, AS4_18780, AS4_09280, AS4_09570, AS4_09580, AS4_09600, AS4_10270
Mostly uncharacterized, incl. Peptidoglycan binding, and TAM protein secretion complex: AS4_02600, AS4_05640, AS4_05630, AS4_27330, AS4_25270, AS4_24490, carO, AS4_36720, AS4_36640, AS4_42010, AS4_42240, AS4_26400, sixA, AS4_38810, AS4_40110, AS4_02250, AS4_01810, AS4_01000, AS4_04560, lifO-2, AS4_16710, AS4_18760, AS4_18770, AS4_18780, AS4_09280, AS4_09570, AS4_09580, AS4_09600, AS4_10270
Mixed, incl. Peptidoglycan binding, and Putative general bacterial porin: AS4_02600, AS4_05640, AS4_05630, AS4_27330, AS4_25270, AS4_24490, carO, AS4_36720, AS4_36640, AS4_42010, AS4_42240, AS4_26400, sixA, AS4_38810, AS4_40110, AS4_02250, AS4_01810, AS4_01000, AS4_04560, lifO-2, AS4_16710, AS4_09280, AS4_09600, AS4_10270
Mixed, incl. Peptidoglycan binding, and Putative general bacterial porin: AS4_02600, AS4_27330, AS4_25270, AS4_24490, carO, AS4_36640, AS4_42010, AS4_42240, AS4_26400, sixA, AS4_40110, AS4_01810, AS4_01000, AS4_04560, AS4_09600, AS4_10270
Mixed, incl. Peptidoglycan binding, and RDD family: AS4_02600, AS4_27330, carO, AS4_36640, AS4_26400, sixA, AS4_40110, AS4_01000, AS4_04560, AS4_09600
Peptidoglycan binding, and Outer membrane protein/outer membrane enzyme PagP, beta-barrel: AS4_02600, carO, AS4_36640, AS4_40110, AS4_04560
Putative general bacterial porin, and SPOR domain: AS4_25270, AS4_42010, AS4_42240, AS4_01810, AS4_10270
Mixed, incl. Lipase chaperone, and Fatty acid hydroxylase: AS4_05640, AS4_05630, AS4_36720, AS4_38810, AS4_02250, lifO-2
Ribosome: rplL, rplA, rplK, fusA, rpsG, rpsL, rpsR, rpsF, rplQ, rpsD, rpsK, rpsM, rpsE, rpsQ, rpsS, rplB, rpsO, rpsP, rpsB, rpsI
Small ribosomal subunit, and Ribosome: rpsG, rpsL, rpsR, rpsF, rplQ, rpsD, rpsK, rpsM, rpsE, rpsQ, rpsS, rpsO, rpsP, rpsB, rpsI
Small ribosomal subunit, and rRNA-binding: rpsG, rpsK, rpsE, rpsQ, rpsS, rpsO
Mixed, incl. Domain of unknown function DUF4377, and PGAP1-like protein: AS4_05260, GCA_000829655_00991, AS4_21630, AS4_24710, AS4_31900, AS4_31910, AS4_35930, AS4_26850, AS4_38340, AS4_00860
Domain of unknown function DUF4377, and PGAP1-like protein: AS4_05260, AS4_31900, AS4_31910, AS4_35930, AS4_26850
Mixed, incl. Electron transporter, transferring electrons within the cyclic electron transport pathway of photosynthesis activity, and Outer membrane protein, OmpW: GCA_000829655_00991, AS4_21630, AS4_24710, AS4_38340, AS4_00860
Mixed, incl. ABC-2 type transporter, and Efflux pump complex: AS4_27480, AS4_27490, AS4_27500, AS4_27510, gltP
Endoribonuclease activity, and AAA domain: AS4_05150, AS4_05140, miaB, AS4_05120, ybeY
Mixed, incl. Iron-type alcohol dehydrogenase-like, and YgfB-like: AS4_25370, AS4_25350, AS4_25340, AS4_25320, AS4_25310, AS4_10160, AS4_10170, AS4_10180, AS4_10200, AS4_10220, AS4_10230
Mixed, incl. YgfB-like, and Iron-type alcohol dehydrogenase-like: AS4_10160, AS4_10170, AS4_10180, AS4_10200, AS4_10220, AS4_10230
Mixed, incl. DUF218 domain, and Protein-tyrosine phosphatase, low molecular weight: AS4_25370, AS4_25350, AS4_25340, AS4_25320, AS4_25310
Mixed, incl. Inner membrane protein YqiJ, and pfkB family carbohydrate kinase: AS4_24660, AS4_24650, AS4_24640, AS4_24630, AS4_24610
Mixed, incl. Toxin biosynthetic process, and Gram-negative-bacterium-type cell wall: AS4_26010, AS4_26000, AS4_25970, AS4_25960, AS4_25940, AS4_25920
Response to zinc ion, and Zinc ion transport: atpI, znuA, zur, znuC, znuB
Mixed, incl. Biotin/lipoate A/B protein ligase family, and RecF/RecN/SMC, N-terminal: AS4_37020, AS4_37010, AS4_37000, smc, zipA, ligA
Mixed, incl. Regulation of cell cycle, and Regulation of cell division: AS4_31970, AS4_31990, AS4_32000, rsmD, AS4_08920, minE, minD, minC, AS4_08960, AS4_08970, AS4_08980
Regulation of cell cycle, and Regulation of cell division: minE, minD, minC, AS4_08960, AS4_08970
Mixed, incl. Small ribosomal subunit, and Translation elongation factor EF1B/ribosomal protein S6: rpsL, rpsR, rpsF, rpsP, rpsB, rpsI
Mixed, incl. Methylglyoxal catabolic process, and Asp/Glu racemase: gloB, AS4_39670, AS4_39690, murI, AS4_39710, hchA, gloA
Mixed, incl. Undecaprenyl-diphosphatase UppP, and NUDIX domain: AS4_35540, AS4_35550, AS4_35570, rsmJ, uppP, AS4_35610, AS4_35620, AS4_35630, AS4_38120, AS4_38130, AS4_38140, uppP-2, uppP-3
Gamma carbonic anhydrase-like, and NUDIX domain: AS4_35570, rsmJ, AS4_35610, AS4_35620, AS4_35630
Undecaprenyl-diphosphatase UppP, and Integrin alpha, N-terminal: uppP, AS4_38120, AS4_38130, AS4_38140, uppP-2, uppP-3
Mixed, incl. Ubiquinone metabolic process, and FAD-binding domain: AS4_23800, ubiG, ubiE, AS4_40130, ubiB, AS4_40150, AS4_40160, AS4_13060, ubiA, ubiC, AS4_13020, AS4_12280, ubiF, ubiH, GCA_000829655_03854, GCA_000829655_03855, AS4_12250, pepP, AS4_12230, AS4_12220, AS4_12210, coq7
Ubiquinone metabolic process, and FAD-binding domain: AS4_23800, ubiG, ubiE, AS4_40130, ubiB, AS4_40150, AS4_40160, AS4_13060, ubiA, ubiC, AS4_13020, AS4_12280, ubiF, ubiH, coq7
Ubiquinone metabolic process, and FAD-binding domain: ubiG, ubiE, AS4_40130, ubiB, AS4_40150, AS4_40160, AS4_12280, ubiF, ubiH, coq7
Ubiquinone biosynthesis, and Squalene epoxidase: ubiG, ubiE, ubiF, ubiH, coq7
Ubiquinone biosynthesis, and Peptidase S9, prolyl oligopeptidase, catalytic domain: AS4_23800, AS4_13060, ubiA, ubiC, AS4_13020
